L-cysteine biosynthesis in Bos taurus

Class: Amino-acid biosynthesis. Proteins placed by automatic annotation (unreviewed entries).

Sub-pathway: L-cysteine from L-homocysteine and L-serine
Step 1 of 2: cystathionine beta-synthase (EC 4.2.1.22). Genes: CBS (A7MBF8)
  L-homocysteine + L-serine = L,L-cystathionine + H2O [RHEA:10112]
Step 2 of 2: cystathionine gamma-lyase (EC 4.4.1.1); homocysteine desulfhydrase (EC 4.4.1.2). Genes: CTH (B0JYP8)
  L,L-cystathionine + H2O = 2-oxobutanoate + L-cysteine + NH4(+) [RHEA:14005]
  L-homoserine = 2-oxobutanoate + NH4(+) [RHEA:24923]
  L-homocysteine + H2O = 2-oxobutanoate + hydrogen sulfide + NH4(+) + H(+) [RHEA:14501]
  L-cysteine + H2O = hydrogen sulfide + pyruvate + NH4(+) + H(+) [RHEA:24931]
  L-selenocystathionine + H2O = L-selenocysteine + 2-oxobutanoate + NH4(+) [RHEA:31151]
Step 2 of 2: cystathionine gamma-lyase (EC 4.4.1.1); homocysteine desulfhydrase (EC 4.4.1.2). Genes: CTH (E1BNH2)
  L,L-cystathionine + H2O = 2-oxobutanoate + L-cysteine + NH4(+) [RHEA:14005]
  L-homoserine = 2-oxobutanoate + NH4(+) [RHEA:24923]
  L-cysteine + H2O = hydrogen sulfide + pyruvate + NH4(+) + H(+) [RHEA:24931]
  L-homocysteine + H2O = 2-oxobutanoate + hydrogen sulfide + NH4(+) + H(+) [RHEA:14501]
  L-selenocystathionine + H2O = L-selenocysteine + 2-oxobutanoate + NH4(+) [RHEA:31151]
Step 2 of 2: cystathionine gamma-lyase (EC 4.4.1.1); homocysteine desulfhydrase (EC 4.4.1.2). Genes: ENSBTAG00000004415.5 (A0A3Q1M2L1)
  L,L-cystathionine + H2O = 2-oxobutanoate + L-cysteine + NH4(+) [RHEA:14005]
  L-cysteine + H2O = hydrogen sulfide + pyruvate + NH4(+) + H(+) [RHEA:24931]
  L-homocysteine + H2O = 2-oxobutanoate + hydrogen sulfide + NH4(+) + H(+) [RHEA:14501]
  L-homoserine = 2-oxobutanoate + NH4(+) [RHEA:24923]
  L-selenocystathionine + H2O = L-selenocysteine + 2-oxobutanoate + NH4(+) [RHEA:31151]

Not placed at a step:
Other members. Genes: CTH (G3N304)
